A KEGG organism pathway
Organism: Pantoea eucrina (Prokaryotes > Bacteria > Enterobacteria > Pantoea)
The steps and any description are KEGG's general ones. This genome's genes are matched to them by orthology.

Reaction sequence 1:
1. 5-Phospho-alpha-D-ribose 1-diphosphate <=> 1-(5-Phospho-D-ribosyl)-ATP. 1-(5-Phospho-D-ribosyl)-ATP + Diphosphate <=> ATP + 5-Phospho-alpha-D-ribose 1-diphosphate (R01071, EC 2.4.2.17). Catalysed by ATP phosphoribosyltransferase: hisG (LAC65_09805).
2. 1-(5-Phospho-D-ribosyl)-ATP => Phosphoribosyl-AMP. 1-(5-Phospho-D-ribosyl)-ATP + H2O <=> Phosphoribosyl-AMP + Diphosphate (R04035, EC 3.6.1.31). Catalysed by phosphoribosyl-AMP cyclohydrolase / phosphoribosyl-ATP pyrophosphohydrolase: hisIE (LAC65_09840).
3. Phosphoribosyl-AMP => 5-(5-Phospho-D-ribosylaminoformimino)-1-(5-phosphoribosyl)-imidazole-4-carboxamide. Phosphoribosyl-AMP + H2O <=> 5-(5-Phospho-D-ribosylaminoformimino)-1-(5-phosphoribosyl)-imidazole-4-carboxamide (R04037, EC 3.5.4.19). Catalysed by phosphoribosyl-AMP cyclohydrolase / phosphoribosyl-ATP pyrophosphohydrolase: hisIE.
4. 5-(5-Phospho-D-ribosylaminoformimino)-1-(5-phosphoribosyl)-imidazole-4-carboxamide <=> N-(5'-Phospho-D-1'-ribulosylformimino)-5-amino-1-(5''-phospho-D-ribosyl)-4-imidazolecarboxamide (R04640, EC 5.3.1.16). Catalysed by phosphoribosylformimino-5-aminoimidazole carboxamide ribotide isomerase: hisA (LAC65_09830).
5. N-(5'-Phospho-D-1'-ribulosylformimino)-5-amino-1-(5''-phospho-D-ribosyl)-4-imidazolecarboxamide => D-erythro-1-(Imidazol-4-yl)glycerol 3-phosphate. N-(5'-Phospho-D-1'-ribulosylformimino)-5-amino-1-(5''-phospho-D-ribosyl)-4-imidazolecarboxamide + L-Glutamine <=> D-erythro-1-(Imidazol-4-yl)glycerol 3-phosphate + 1-(5'-Phosphoribosyl)-5-amino-4-imidazolecarboxamide + L-Glutamate (R04558, EC 4.3.2.10). Catalysed by imidazole glycerol-phosphate synthase subunit HisF: hisF (LAC65_09835); imidazole glycerol-phosphate synthase subunit HisH: hisH (LAC65_09825).
6. D-erythro-1-(Imidazol-4-yl)glycerol 3-phosphate => 3-(Imidazol-4-yl)-2-oxopropyl phosphate. D-erythro-1-(Imidazol-4-yl)glycerol 3-phosphate <=> 3-(Imidazol-4-yl)-2-oxopropyl phosphate + H2O (R03457, EC 4.2.1.19). Catalysed by imidazoleglycerol-phosphate dehydratase / histidinol-phosphatase: hisB (LAC65_09820).
7. 3-(Imidazol-4-yl)-2-oxopropyl phosphate <=> L-Histidinol phosphate. L-Histidinol phosphate + 2-Oxoglutarate <=> 3-(Imidazol-4-yl)-2-oxopropyl phosphate + L-Glutamate (R03243, EC 2.6.1.9). Catalysed by histidinol-phosphate aminotransferase: hisC (LAC65_09815).
8. L-Histidinol phosphate => L-Histidinol. L-Histidinol phosphate + H2O <=> L-Histidinol + Orthophosphate (R03013, EC 3.1.3.15). Catalysed by imidazoleglycerol-phosphate dehydratase / histidinol-phosphatase: hisB; histidinol-phosphatase: LAC65_05205.
9. L-Histidinol => L-Histidinal. L-Histidinol + NAD+ <=> L-Histidinal + NADH + H+ (R03012, EC 1.1.1.23). Catalysed by histidinol dehydrogenase: hisD (LAC65_09810).
10. L-Histidinal => L-Histidine. L-Histidinal + H2O + NAD+ <=> L-Histidine + NADH + H+ (R01163, EC 1.1.1.23). Catalysed by histidinol dehydrogenase: hisD.

Reaction sequence 2 (genes listed for only part of it):
1. L-Histidine => Urocanate. Reaction R01168. No gene is listed for this step.
2. Urocanate => 4-Imidazolone-5-propanoate. 4-Imidazolone-5-propanoate <=> Urocanate + H2O (R02914, EC 4.2.1.49). Catalysed by urocanate hydratase: LAC65_05030.
3. 4-Imidazolone-5-propanoate => N-Formimino-L-glutamate. 4-Imidazolone-5-propanoate + H2O <=> N-Formimino-L-glutamate (R02288, EC 3.5.2.7). Catalysed by imidazolonepropionase: hutI (LAC65_05055).
4. N-Formimino-L-glutamate => N-Formyl-L-glutamate. N-Formimino-L-glutamate + H2O <=> N-Formyl-L-glutamate + Ammonia (R02286, EC 3.5.3.13). Catalysed by formimidoylglutamate deiminase: LAC65_05050.
5. N-Formyl-L-glutamate => L-Glutamate. N-Formyl-L-glutamate + H2O <=> Formate + L-Glutamate (R00525, EC 3.5.1.68). Catalysed by N-formylglutamate deformylase: hutG (LAC65_05060).

Further reactions:
- L-Glutamate + L-Cysteine => gamma-L-Glutamyl-L-cysteine. ATP + L-Glutamate + L-Cysteine <=> ADP + Orthophosphate + gamma-L-Glutamyl-L-cysteine (R00894, EC 6.3.2.2). Catalysed by glutamate---cysteine ligase: gshA (LAC65_12410).

This pathway is Histidine metabolism - Pantoea eucrina.
KEGG pathway per00340
Class: Metabolism > Amino acid metabolism

Modules complete in this genome:
- Histidine biosynthesis, PRPP => histidine (M00026)
